Cell division > cell cycle organisation > metaphase to anaphase transition > Anaphase-Promoting Complex/Cyclosome (APC/C)-dependent ubiquitination > APC/C E3 ubiquitin protein ligase complex > platform subcomplex > component APC4
Chenopodium quinoa, MapMan bin assignment (MapMan store resource 546)

Identifier: 13.2.4.1.1.1.2
Parent bin: Cell division > cell cycle organisation > metaphase to anaphase transition > Anaphase-Promoting Complex/Cyclosome (APC/C)-dependent ubiquitination > APC/C E3 ubiquitin protein ligase complex > platform subcomplex

Genes assigned to this bin (2):
- aur62014723-ra
- aur62016904-ra
